Prostaglandin biosynthesis in Naegleria fowleri

Class: Lipid metabolism. Proteins placed by automatic annotation (unreviewed entries).

Member: prostaglandin-E synthase (EC 5.3.99.3). Genes: FDP41_000501 (A0A6A5CC13)
  prostaglandin H2 = prostaglandin E2 [RHEA:12893]
  prostaglandin H2 = (12S)-hydroxy-(5Z,8E,10E)-heptadecatrienoate + malonaldehyde [RHEA:48644]
